MapMan bin: Amino acid metabolism > degradation > proline > proline dehydrogenase
Species: Oryza sativa ssp. indica
Database: MapMan bin assignment (PLAZA 5.0)
Identifier: 4.2.3.1
Parent bin: Amino acid metabolism > degradation > proline

Genes assigned to this bin (1):
- OsR498G1019148500.01
